A KEGG organism pathway
Organism: Hipposideros armiger (great roundleaf bat) (Eukaryotes > Animals > Mammals > Chiroptera)
Derived from the reference map by orthology, which does not show that the pathway is active here.

## Genes
* NGFR (109380655): tumor necrosis factor receptor superfamily member 16 [K02583]
* 109378212: membrane cofactor protein [K04007]
* CD46 (109395298): membrane cofactor protein isoform X1 [K04007]
* CHRNA1 (109388724): nicotinic acetylcholine receptor alpha-1 [K04803]
* 109375393: neural cell adhesion molecule 2 [K06491]
* NCAM1 (109394790): neural cell adhesion molecule 1 isoform X1 [K06491]
* SLAMF1 (109386456): signaling lymphocytic activation molecule family member 1 [K06536]
* CD209 (109396070): CD209 antigen [K06563]
* 109396071: CD209 antigen-like protein 2 isoform X1 [K06563]
* 109396074: CD209 antigen-like protein 2 [K06563]
* NECTIN4 (109376929): poliovirus receptor-related 4 [K06593]
* ASGR1 (109394694): asialoglycoprotein receptor 1 isoform X1 [K10063]
* NPC1 (109388827): Niemann-Pick C1 protein [K12385]
* FCGR2B (109392296): low affinity immunoglobulin gamma Fc region receptor II-b isoform X1 [K12560]

This pathway is Virion - Ebolavirus, Lyssavirus and Morbillivirus - Hipposideros armiger (great roundleaf bat).
KEGG pathway hai03265
Class: Genetic Information Processing > Information processing in viruses
